L-methionine biosynthesis via de novo pathway in Brevibacillus antibioticus

Class: Amino-acid biosynthesis. Proteins placed by automatic annotation (unreviewed entries).

Sub-pathway: L-homoserine from L-aspartate
Step 1 of 3: aspartate kinase (EC 2.7.2.4). Genes: dapG (E8L90_05870, A0A4U2Y3H5), E8L90_14465 (A0A4U2YB08), E8L90_28590 (A0A4V6X5Y6)
  L-aspartate + ATP = 4-phospho-L-aspartate + ADP [RHEA:23776]
Step 2 of 3: aspartate-semialdehyde dehydrogenase (EC 1.2.1.11). Genes: asd (E8L90_05865, A0A4U2Y3N4)
  L-aspartate 4-semialdehyde + phosphate + NADP(+) = 4-phospho-L-aspartate + NADPH + H(+) [RHEA:24284]
Step 3 of 3: homoserine dehydrogenase (EC 1.1.1.3). Genes: E8L90_07980 (A0A4U2Y4I5), E8L90_04500 (A0A4U2Y6E3), E8L90_13610 (A0A4U2Y752)
  L-homoserine + NADP(+) = L-aspartate 4-semialdehyde + NADPH + H(+) [RHEA:15761]

Sub-pathway: L-methionine from L-homocysteine (MetE route)
Step 1 of 1: 5-methyltetrahydropteroyltriglutamate--homocysteine S-methyltransferase (EC 2.1.1.14). Genes: metE (E8L90_07700, A0A4U2Y4G5)
  5-methyltetrahydropteroyltri-L-glutamate + L-homocysteine = tetrahydropteroyltri-L-glutamate + L-methionine [RHEA:21196]

Sub-pathway: L-methionine from L-homocysteine (MetH route)
Step 1 of 1: methionine synthase (EC 2.1.1.13). Genes: metH (E8L90_11740, A0A4U2Y9T9)
  (6S)-5-methyl-5,6,7,8-tetrahydrofolate + L-homocysteine = (6S)-5,6,7,8-tetrahydrofolate + L-methionine [RHEA:11172]

Sub-pathway: O-acetyl-L-homoserine from L-homoserine
Step 1 of 1: homoserine O-acetyltransferase (EC 2.3.1.31). Genes: metA (E8L90_18710, A0A4U2YAL1)
  L-homoserine + acetyl-CoA = O-acetyl-L-homoserine + CoA [RHEA:13701]

Not placed at a step:
Other members. Genes: E8L90_06115 (A0A4U2Y4N0)
